Oxidative phosphorylation - Fulmarus glacialis (Northern fulmar)
KEGG pathway fga00190
Organism: Fulmarus glacialis (Northern fulmar) (Eukaryotes > Animals > Birds > other Neoaves)
Projected from a reference pathway through KEGG orthologs, so not all of it need apply to this organism.
Class: Metabolism > Energy metabolism

[Reactions]
- Succinate + Quinone => Fumarate + Hydroquinone. Quinone + Succinate <=> Hydroquinone + Fumarate (R02164, EC 1.3.5.1). Catalysed by succinate dehydrogenase (ubiquinone) flavoprotein subunit: SDHA (104069958); succinate dehydrogenase (ubiquinone) iron-sulfur subunit: SDHB (104080814); succinate dehydrogenase (ubiquinone) cytochrome b560 subunit: SDHC (104084192); succinate dehydrogenase (ubiquinone) membrane anchor subunit: SDHD (104069372).
- Ubiquinone + NADH + H+ => Ubiquinol + NAD+. Ubiquinone + NADH + H+ + 4 H+ <=> Ubiquinol + NAD+ + 4 H+ (R11945, EC 7.1.1.2). Catalysed by NADH dehydrogenase (ubiquinone) Fe-S protein 1: NDUFS1 (104069783); NADH dehydrogenase (ubiquinone) Fe-S protein 2: NDUFS2 (104079890); NADH dehydrogenase (ubiquinone) Fe-S protein 3: NDUFS3 (104078973); NADH dehydrogenase (ubiquinone) Fe-S protein 7: NDUFS7 (104081445); NADH dehydrogenase (ubiquinone) flavoprotein 2: NDUFV2 (104071511).
- Ubiquinone + Succinate <=> Ubiquinol + Fumarate (R13223, EC 1.3.5.1). Catalysed by succinate dehydrogenase (ubiquinone) flavoprotein subunit: SDHA; succinate dehydrogenase (ubiquinone) iron-sulfur subunit: SDHB.

[Other genes on the map]
- NDUFS4 (104071251): NADH dehydrogenase [ubiquinone] iron-sulfur protein 4, mitochondrial [K03937]
- NDUFS6 (104071574): NADH dehydrogenase [ubiquinone] iron-sulfur protein 6, mitochondrial [K03939]
- NDUFV3 (104072533): NADH dehydrogenase [ubiquinone] flavoprotein 3, mitochondrial [K03944]
- NDUFA1 (104077881): NADH dehydrogenase [ubiquinone] 1 alpha subcomplex subunit 1 [K03945]
- NDUFA2 (104069558): NADH dehydrogenase [ubiquinone] 1 alpha subcomplex subunit 2 [K03946]
- COXFA4 (104072881): NADH dehydrogenase [ubiquinone] 1 alpha subcomplex subunit 4 [K03948]
- NDUFA5 (104081151): NADH dehydrogenase [ubiquinone] 1 alpha subcomplex subunit 5 [K03949]
- NDUFA6 (104071661): NADH dehydrogenase [ubiquinone] 1 alpha subcomplex subunit 6 [K03950]
- NDUFA8 (104081811): NADH dehydrogenase [ubiquinone] 1 alpha subcomplex subunit 8 [K03952]
- NDUFA9 (104070546): LOW QUALITY PROTEIN: NADH dehydrogenase [ubiquinone] 1 alpha subcomplex subunit 9, mitochondrial [K03953]
- NDUFA10 (104074204): NADH dehydrogenase [ubiquinone] 1 alpha subcomplex subunit 10, mitochondrial [K03954]
- NDUFA11 (104076648): NADH dehydrogenase [ubiquinone] 1 alpha subcomplex subunit 11 [K03956]
- NDUFA12 (104079041): NADH dehydrogenase [ubiquinone] 1 alpha subcomplex subunit 12 [K11352]
- NDUFB1 (104069098): NADH dehydrogenase [ubiquinone] 1 beta subcomplex subunit 1 [K03957]
- NDUFB3 (104071627): NADH dehydrogenase [ubiquinone] 1 beta subcomplex subunit 3 [K03959]
- NDUFB4 (104075838): NADH dehydrogenase [ubiquinone] 1 beta subcomplex subunit 4 [K03960]
- NDUFB5 (104071249): NADH dehydrogenase [ubiquinone] 1 beta subcomplex subunit 5, mitochondrial [K03961]
- NDUFB8 (104076326): NADH dehydrogenase [ubiquinone] 1 beta subcomplex subunit 8, mitochondrial [K03964]
- NDUFB9 (104083844): NADH dehydrogenase [ubiquinone] 1 beta subcomplex subunit 9 [K03965]
- NDUFB10 (104080261): NADH dehydrogenase [ubiquinone] 1 beta subcomplex subunit 10 [K03966]
- 104069796: NADH dehydrogenase [ubiquinone] 1 subunit C2-like [K03968]
- 104077307: cytochrome b-c1 complex subunit Rieske, mitochondrial [K00411; EC 7.1.1.8]
- 104070262: cytochrome b-c1 complex subunit 1, mitochondrial [K00414]
- 104069931: cytochrome b-c1 complex subunit 2, mitochondrial [K00415]
- 104075312: cytochrome b-c1 complex subunit 6, mitochondrial [K00416]
- 104071772: cytochrome b-c1 complex subunit 7 [K00417]
- 104069679: cytochrome b-c1 complex subunit 10 [K00420]
- 104080554: protoheme IX farnesyltransferase, mitochondrial-like [K02257; EC 2.5.1.141]
- 104075110: cytochrome c oxidase subunit 1-like [K02256; EC 7.1.1.9]
- 104070942: cytochrome c oxidase subunit 4 isoform 1, mitochondrial [K02263]
- 104071416: cytochrome c oxidase subunit 5A, mitochondrial [K02264]
- 104070094: cytochrome c oxidase subunit 6A1, mitochondrial [K02266]
- 104081134: cytochrome c oxidase subunit 6C [K02268]
- COX7A2L (104072097): cytochrome c oxidase subunit 7A-related protein, mitochondrial [K02270]
- 104080758: cytochrome c oxidase subunit 7A2, mitochondrial [K02270]
- 104069070: cytochrome c oxidase subunit 7B, mitochondrial [K02271]
- 104071920: cytochrome c oxidase subunit 7C, mitochondrial [K02272]
- COX15 (104077656): cytochrome c oxidase assembly protein COX15 homolog [K02259; EC 1.17.99.9]
- 104069639: cytochrome c, somatic [K08738]
- 104071942: cytochrome c [K08738]
- ATP5F1A (104070065): ATP synthase subunit alpha, mitochondrial [K02132]
- ATP5F1C (104071085): ATP synthase subunit gamma, mitochondrial isoform X1 [K02136]
- ATP5F1D (104071526): ATP synthase subunit delta, mitochondrial [K02134]
- ATP5F1E (104078323): ATP synthase subunit epsilon, mitochondrial [K02135]
- ATP5PO (104078645): ATP synthase subunit O, mitochondrial [K02137]
- ATP5PB (104080045): ATP synthase F(0) complex subunit B1, mitochondrial [K02127]
- ATP5MC3 (104071728): ATP synthase F(0) complex subunit C3, mitochondrial [K02128]
- ATP5MC1 (104081083): ATP synthase F(0) complex subunit C1, mitochondrial [K02128]
- ATP5PD (104076724): ATP synthase subunit d, mitochondrial isoform X1 [K02138]
- 104075621: ATP synthase subunit f, mitochondrial-like [K02130]
- ATP5PF (104084186): ATP synthase-coupling factor 6, mitochondrial [K02131]
- 104083335: V-type proton ATPase catalytic subunit A-like [K02145; EC 7.1.2.2]
- 104077260: V-type proton ATPase subunit B [K02147]
- ATP6V1C1 (104071315): V-type proton ATPase subunit C 1 [K02148]
- ATP6V1C2 (104083779): V-type proton ATPase subunit C 2 [K02148]
- ATP6V1D (104078358): V-type proton ATPase subunit D [K02149]
- ATP6V1E1 (104080884): V-type proton ATPase subunit E 1 [K02150]
- ATP6V1G1 (104073900): V-type proton ATPase subunit G 1 [K02152]
- ATP6V1G3 (104083707): V-type proton ATPase subunit G 3 [K02152]
- ATP6V1H (104076325): V-type proton ATPase subunit H [K02144]
- ATP6V0A2 (104072753): V-type proton ATPase 116 kDa subunit a isoform 2 [K02154]
- ATP6V0A4 (104078176): V-type proton ATPase 116 kDa subunit a isoform 4 [K02154]
- ATP6V0A1 (104080324): V-type proton ATPase 116 kDa subunit a isoform 1 [K02154]
- ATP6V0C (104072056): V-type proton ATPase 16 kDa proteolipid subunit [K02155]
- ATP6V0B (104076912): V-type proton ATPase 21 kDa proteolipid subunit [K03661]
- 104073141: V-type proton ATPase subunit d 1 [K02146]
- 104073414: V-type proton ATPase subunit d 2 [K02146]
- ATP6V0E1 (104081877): V-type proton ATPase subunit e 1 [K02153]
- ATP4B (104075212): potassium-transporting ATPase subunit beta isoform X1 [K01543; EC 7.2.2.19]
- ATP12A (104082600): potassium-transporting ATPase alpha chain 2 [K01544; EC 7.2.2.19]
- PPA1 (104070572): inorganic pyrophosphatase [K01507; EC 3.6.1.1]
- 104074868: inorganic pyrophosphatase 2, mitochondrial-like [K01507; EC 3.6.1.1]
- LHPP (104081697): phospholysine phosphohistidine inorganic pyrophosphate phosphatase [K11725; EC 3.6.1.1, 3.1.3.-]

[Modules complete in this genome]
- Succinate dehydrogenase (ubiquinone) (M00148)
